Ubiquinone biosynthesis in Orrella marina

Class: Cofactor biosynthesis. Proteins placed by automatic annotation (unreviewed entries).

Member: chorismate lyase (EC 4.1.3.40). Genes: ubiC (DBV39_05760, A0A2R4XHU6)
  chorismate = 4-hydroxybenzoate + pyruvate [RHEA:16505]
Member: 4-hydroxybenzoate polyprenyltransferase (EC 2.5.1.39). Genes: ubiA (DBV39_05510, A0A2R4XPH2)
  all-trans-octaprenyl diphosphate + 4-hydroxybenzoate = 4-hydroxy-3-(all-trans-octaprenyl)benzoate + diphosphate [RHEA:27782]
Member: 2-methoxy-6-polyprenyl-1,4-benzoquinol methylase (EC 2.1.1.201); demethylmenaquinone methyltransferase (EC 2.1.1.163). Genes: ubiE (DBV39_13085, A0A2R4XL15)
  a 2-methoxy-6-(all-trans-polyprenyl)benzene-1,4-diol + S-adenosyl-L-methionine = a 5-methoxy-2-methyl-3-(all-trans-polyprenyl)benzene-1,4-diol + S-adenosyl-L-homocysteine + H(+) [RHEA:28286]
  a 2-demethylmenaquinol + S-adenosyl-L-methionine = a menaquinol + S-adenosyl-L-homocysteine + H(+) [RHEA:42640]
Member: 4-hydroxy-3-polyprenylbenzoate decarboxylase (EC 4.1.1.98). Genes: ubiD (DBV39_08155, A0A2R4XPL7)
  a 4-hydroxy-3-(all-trans-polyprenyl)benzoate + H(+) = a 2-(all-trans-polyprenyl)phenol + CO2 [RHEA:41680]
Member: 3-demethylubiquinol 3-O-methyltransferase (EC 2.1.1.64); 2-polyprenyl-6-hydroxyphenol methylase (EC 2.1.1.222). Genes: ubiG (DBV39_10380, A0A2R4XJW6)
  a 3-demethylubiquinol + S-adenosyl-L-methionine = a ubiquinol + S-adenosyl-L-homocysteine + H(+) [RHEA:44380]
  a 3-(all-trans-polyprenyl)benzene-1,2-diol + S-adenosyl-L-methionine = a 2-methoxy-6-(all-trans-polyprenyl)phenol + S-adenosyl-L-homocysteine + H(+) [RHEA:31411]
Member: 3-demethoxyubiquinol 3-hydroxylase (EC 1.14.99.60). Genes: coq7 (DBV39_12270, A0A2R4XKJ9)
  a 5-methoxy-2-methyl-3-(all-trans-polyprenyl)benzene-1,4-diol + AH2 + O2 = a 3-demethylubiquinol + A + H2O [RHEA:50908]
Other members. Genes: ubiK (DBV39_04805, A0A2R4XH57), DBV39_13070 (A0A2R4XL04), DBV39_13315 (A0A2R4XL49), DBV39_18250 (A0A2R4XNU2)
